Cell wall organisation > lignin > monolignol biosynthesis > cinnamyl-alcohol dehydrogenase
Cenchrus purpureus, MapMan bin assignment (PLAZA 5.0)

Identifier: 21.6.1.8
Parent bin: Cell wall organisation > lignin > monolignol biosynthesis

Genes assigned to this bin (3):
- GWHGAORA015640
- GWHGAORA029367
- GWHGAORA057111
